LPS core biosynthesis in Spirosoma montaniterrae

Class: Bacterial outer membrane biogenesis. Proteins placed by automatic annotation (unreviewed entries).

Member: lipid IVA 3-deoxy-D-manno-octulosonic acid transferase (EC 2.4.99.12). Genes: AWR27_22325 (A0A1P9X2H4)
  lipid IVA (E. coli) + CMP-3-deoxy-beta-D-manno-octulosonate = alpha-Kdo-(2->6)-lipid IVA (E. coli) + CMP + H(+) [RHEA:28066]
